Organism: Coffea canephora
Source: MapMan bin assignment (PLAZA 5.0)

Genes assigned to this bin (1):
- Cc07_g17410

MapMan bin: Protein homeostasis > ubiquitin-proteasome system > ubiquitin-fold protein deconjugation > ubiquitin deconjugation > UBP deubiquitinase activities > deubiquitinase (UBP26)
Identifier: 19.2.3.1.1.11
Parent bin: Protein homeostasis > ubiquitin-proteasome system > ubiquitin-fold protein deconjugation > ubiquitin deconjugation > UBP deubiquitinase activities
